L-phenylalanine degradation in Sphaerisporangium rubeum

Class: Amino-acid degradation. Proteins placed by automatic annotation (unreviewed entries).

Other members. Genes: BJ992_006021 (A0A7X0IKF6)
